Fatty acid biosynthesis in Macrococcoides goetzii

Class: Lipid metabolism. Proteins placed by automatic annotation (unreviewed entries).

Member: beta-ketoacyl-[acyl-carrier-protein] synthase III (EC 2.3.1.180); branched-chain beta-ketoacyl-[acyl-carrier-protein] synthase (EC 2.3.1.300). Genes: fabH (BFS35_013420, A0A395G4D3)
  malonyl-[ACP] + acetyl-CoA + H(+) = 3-oxobutanoyl-[ACP] + CO2 + CoA [RHEA:12080]
  2-methylpropanoyl-CoA + malonyl-[ACP] + H(+) = 4-methyl-3-oxopentanoyl-[ACP] + CO2 + CoA [RHEA:42268]
  3-methylbutanoyl-CoA + malonyl-[ACP] + H(+) = 5-methyl-3-oxohexanoyl-[ACP] + CO2 + CoA [RHEA:42272]
  (2S)-2-methylbutanoyl-CoA + malonyl-[ACP] + H(+) = (4S)-4-methyl-3-oxohexanoyl-[ACP] + CO2 + CoA [RHEA:42276]
Member: 3-oxoacyl-[acyl-carrier-protein] reductase (EC 1.1.1.100). Genes: fabG (BFS35_003915, A0A2G5NSB1)
  a (3R)-hydroxyacyl-[ACP] + NADP(+) = a 3-oxoacyl-[ACP] + NADPH + H(+) [RHEA:17397]
Member: beta-ketoacyl-[acyl-carrier-protein] synthase I (EC 2.3.1.41); beta-ketoacyl-[acyl-carrier-protein] synthase II (EC 2.3.1.179). Genes: fabF (BFS35_013415, A0A395G4F4)
  a fatty acyl-[ACP] + malonyl-[ACP] + H(+) = a 3-oxoacyl-[ACP] + holo-[ACP] + CO2 [RHEA:22836]
  (9Z)-hexadecenoyl-[ACP] + malonyl-[ACP] + H(+) = 3-oxo-(11Z)-octadecenoyl-[ACP] + holo-[ACP] + CO2 [RHEA:55040]
Member: [acyl-carrier-protein] S-malonyltransferase (EC 2.3.1.39). Genes: fabD (BFS35_003920, A0A2G5NRZ1)
  holo-[ACP] + malonyl-CoA = malonyl-[ACP] + CoA [RHEA:41792]
Other members. Genes: acpP (BFS35_003910, A0A2G5NS09), BFS35_001815 (A0A2G5NTE1)
